A KEGG organism pathway
Organism: Ruania halotolerans (Prokaryotes > Bacteria > Actinomycetota > Ruania)
Genes are placed on KEGG's reference pathway by orthology. The organism may not use every step.

Reactions
- L-Aspartate => 4-Phospho-L-aspartate. ATP + L-Aspartate <=> ADP + 4-Phospho-L-aspartate (R00480, EC 2.7.2.4). Catalysed by aspartate kinase: LQF10_03045.
- Sulfate => Adenylyl sulfate. ATP + Sulfate <=> Diphosphate + Adenylyl sulfate (R00529, EC 2.7.7.4). Catalysed by sulfate adenylyltransferase subunit 1: LQF10_16140; sulfate adenylyltransferase subunit 2: cysD (LQF10_16135).
- Pyruvate + L-Aspartate 4-semialdehyde => (2S,4S)-4-Hydroxy-2,3,4,5-tetrahydrodipicolinate. L-Aspartate 4-semialdehyde + Pyruvate <=> (2S,4S)-4-Hydroxy-2,3,4,5-tetrahydrodipicolinate + H2O (R10147, EC 4.3.3.7). Catalysed by 4-hydroxy-tetrahydrodipicolinate synthase: LQF10_00980, LQF10_01635, dapA (LQF10_11895), LQF10_16845, LQF10_17550.
- (2S,4S)-4-Hydroxy-2,3,4,5-tetrahydrodipicolinate => 2,3,4,5-Tetrahydrodipicolinate. 2,3,4,5-Tetrahydrodipicolinate + NAD+ + H2O <=> (2S,4S)-4-Hydroxy-2,3,4,5-tetrahydrodipicolinate + NADH + H+ (R04198, EC 1.17.1.8). Catalysed by 4-hydroxy-tetrahydrodipicolinate reductase: dapB (LQF10_11915).
- (2S,4S)-4-Hydroxy-2,3,4,5-tetrahydrodipicolinate => 2,3,4,5-Tetrahydrodipicolinate. 2,3,4,5-Tetrahydrodipicolinate + NADP+ + H2O <=> (2S,4S)-4-Hydroxy-2,3,4,5-tetrahydrodipicolinate + NADPH + H+ (R04199, EC 1.17.1.8). Catalysed by 4-hydroxy-tetrahydrodipicolinate reductase: dapB.

Other genes on the map
- LQF10_03050: aspartate-semialdehyde dehydrogenase [K00133; EC 1.2.1.11]

Name of this pathway: Monobactam biosynthesis - Ruania halotolerans
KEGG pathway rhal00261
Class: Metabolism > Biosynthesis of other secondary metabolites
